One subsystem of AGORA2 Blautia obeum ATCC 29174, a genome-scale metabolic model of Blautia obeum ATCC 29174, version 2.01: 5 reactions and 10 genes.

1. Glycoaldehyde:CO2 ligase, EC 4.1.1.40
   CO2 + glycolaldehyde → H+ + 3-hydroxypyruvate  (cytosol)
   Genes: g.1354.peg.1084
   MetaNetX MNXR3013

2. Glyoxylate Oxidase
   glyoxylate + H2O + NAD+ → 2 H+ + NADH + oxalate(2-)  (cytosol)
   Genes: g.1354.peg.113 or g.1354.peg.1052
   MetaNetX MNXR100304

3. Glycerate Kinase, EC 2.7.1.165, 2.7.1.31
   ATP + D-glycerate → D-Glycerate 2-phosphate + ADP + H+  (cytosol)
   Genes: g.1354.peg.2239
   KEGG R08572; MetaNetX MNXR100329

4. Phosphoglycolate Phosphatase, EC 3.1.3.18
   2-phosphonatoglycolate(3-) + H2O → glycolate + phosphate  (cytosol)
   Genes: g.1354.peg.1583 or g.1354.peg.379
   MetaNetX MNXR4193

5. L(+)-tartrate dehydratase, EC 4.2.1.32
   L-tartrate → H2O + Oxaloacetate  (cytosol)
   Genes: (g.1354.peg.1481 or g.1354.peg.3470) or (g.1354.peg.1074 or g.1354.peg.3311)
   MetaNetX MNXR8544

Subsystem: Glyoxylate and dicarboxylate metabolism